Predicted complex IPO8-ZFP1
Organism: Homo sapiens
Complex Portal accession: CPX-20589

Components:
- IPO8 (Importin-8, UniProt O15397)
- ZFP1 (Zinc finger protein 1 homolog, UniProt Q6P2D0)

hu.MAP: huMAP3_09085.1
Evidence: machine learning method evidence used in automatic assertion (ECO:0008004)